NAD(+) biosynthesis in Enteractinococcus helveticum

Class: Cofactor biosynthesis. Proteins placed by automatic annotation (unreviewed entries).

Sub-pathway: NAD(+) from deamido-NAD(+) (ammonia route)
Step 1 of 1: NAD(+) synthase (EC 6.3.1.5). Genes: nadE (A6F49_04375, A0A1B7M2S5)
  deamido-NAD(+) + NH4(+) + ATP = AMP + diphosphate + NAD(+) + H(+) [RHEA:21188]

Sub-pathway: iminoaspartate from L-aspartate (oxidase route)
Step 1 of 1: L-aspartate oxidase (EC 1.4.3.16). Genes: A6F49_12890 (A0A1B7LY88)
  L-aspartate + O2 = iminosuccinate + H2O2 [RHEA:25876]

Sub-pathway: nicotinate D-ribonucleotide from nicotinate
Step 1 of 1: nicotinate phosphoribosyltransferase (EC 6.3.4.21). Genes: A6F49_06165 (A0A1B7M1P9)
  5-phospho-alpha-D-ribose 1-diphosphate + nicotinate + ATP + H2O = nicotinate beta-D-ribonucleotide + ADP + phosphate + diphosphate [RHEA:36163]

Sub-pathway: quinolinate from iminoaspartate
Step 1 of 1: quinolinate synthase (EC 2.5.1.72). Genes: nadA (A6F49_12895, A0A1B7LYJ2)
  iminosuccinate + dihydroxyacetone phosphate = quinolinate + phosphate + 2 H2O + H(+) [RHEA:25888]

Sub-pathway: nicotinate D-ribonucleotide from quinolinate
Step 1 of 1: nicotinate-nucleotide diphosphorylase (carboxylating) (EC 2.4.2.19). Genes: A6F49_12885 (A0A1B7LYB2)
  nicotinate beta-D-ribonucleotide + CO2 + diphosphate = quinolinate + 5-phospho-alpha-D-ribose 1-diphosphate + 2 H(+) [RHEA:12733]
